Organism: Solanum lycopersicum
Source: MapMan bin assignment (PLAZA 5.0)

Genes assigned to this bin (36):
MTS1, Solyc02g079900.1, Solyc07g052120.4, TPS38, LOC101258081, TPS12, TPS28, LOC101260508, TPS3, Solyc04g051620.3, TPS32, Solyc06g060010.4, TPS17, LOC101258440, Solyc03g006550.4, Solyc10g005410.4, TPS31, MTS2, Solyc04g005110.1, Solyc07g008690.3, LOC101257190, Solyc12g019240.3, Solyc01g101220.3, Solyc03g124068.1, Solyc01g105850.3,
TPS39, TPS14, Solyc01g105940.3, Solyc08g005640.4, Solyc01g105960.2, TPS35, TPS7, Solyc01g101190.3, Solyc01g105900.2, TPS36, Solyc05g026590.2

MapMan bin: Secondary metabolism > terpenoids > terpene biosynthesis > mono-/sesquiterpene-/diterpene synthase
Identifier: 9.1.4.2
Parent bin: Secondary metabolism > terpenoids > terpene biosynthesis
